Histidine biosynthesis in Thermocoleostomius sinensis A174

Genome GCF_026802175.1 (Cyanobacteriota); 10 of 11 orthologous groups present.

- PrsA, Phosphoribosylpyrophosphate synthetase (COG0462; EC 2.7.6.1): OXH18_RS23275 (WP_290428427.1, 330 aa)
- HisG, ATP phosphoribosyltransferase (COG0040; EC 2.4.2.17): OXH18_RS01625 (WP_268613263.1, 216 aa)
- HisI2, Phosphoribosyl-ATP pyrophosphohydrolase (COG0140; EC 3.6.1.31): OXH18_RS06640 (WP_268611672.1, 220 aa)
- HisI1, Phosphoribosyl-AMP cyclohydrolase (COG0139; EC 3.5.4.19): OXH18_RS06640 (WP_268611672.1, 220 aa)
- HisA, Phosphoribosylformimino-5-aminoimidazole carboxamide ribonucleotide (ProFAR) isomerase (COG0106; EC 5.3.1.16): OXH18_RS10235 (WP_268612640.1, 257 aa)
- HisF, Imidazole glycerol-phosphate, synthase subunit (COG0107; EC 4.3.2.10): OXH18_RS02045 (WP_268610756.1, 264 aa)
- HisH, Imidazole glycerol-phosphate synthase, glutamine amidotransferase subunit (COG0118; EC 4.3.2.10): OXH18_RS13020 (WP_268607513.1, 216 aa)
- HisB2, Imidazole glycerol-phosphate dehydratase (COG0131; EC 4.2.1.19): OXH18_RS20155 (WP_268609257.1, 223 aa)
- HisB1/GmhB, Histidinol phosphatase, HAD superfamily (COG0241; EC 3.1.3.15): OXH18_RS07080 (WP_268611781.1, 208 aa)
- HisD, Histidinol dehydrogenase (COG0141; EC 1.1.1.23): OXH18_RS24795 (WP_268610227.1, 437 aa)
Not found in this genome: HIS2 (COG1387)
